DTMP biosynthesis via salvage pathway in Denitrobaculum tricleocarpae

Class: Pyrimidine metabolism. Proteins placed by automatic annotation (unreviewed entries).

Sub-pathway: dTMP from thymine
Step 1 of 2: thymidine phosphorylase (EC 2.4.2.4); pyrimidine-nucleoside phosphorylase (EC 2.4.2.2). Genes: deoA (FKG95_15105, A0A545TP59)
  thymidine + phosphate = 2-deoxy-alpha-D-ribose 1-phosphate + thymine [RHEA:16037]
